AGORA2 Escherichia coli ERR2221318: Arginine and proline metabolism
Organism: Escherichia coli ERR2221318
33 reactions and 30 genes.

1. 5-deoxyadenosine nuclosidase
   5-Deoxyadenosine + H2O => 5-deoxyribose + Adenine  (cytosol)

2. acetylglutamate kinase, EC 2.7.2.8
   N-acetyl-L-glutamate(2-) + ATP => N-acetyl-L-gamma-glutamyl phosphate(3-) + ADP  (cytosol)
   Genes: ERR2221318.contigs.RAST.CDS.1371
   MetaNetX MNXR382

3. Trans-aconitate methyltransferase, EC 2.1.1.144
   trans-Aconitate + S-Adenosyl-L-methionine => E-3-carboxy-2-pentenedioate 6-methyl ester + S-Adenosyl-L-homocysteine  (cytosol)
   Genes: ERR2221318.contigs.RAST.CDS.4370
   MetaNetX MNXR441

4. acetylornithine transaminase, EC 2.6.1.11
   N(2)-acetyl-L-ornithine + 2-Oxoglutarate <=> 2-acetamido-5-oxopentanoate + L-glutamate  (cytosol)
   Genes: ERR2221318.contigs.RAST.CDS.3462
   MetaNetX MNXR30610

5. glutamate 5-kinase, EC 2.7.2.11
   ATP + L-glutamate => ADP + L-Glutamate 5-phosphate  (cytosol)
   Genes: ERR2221318.contigs.RAST.CDS.217
   MetaNetX MNXR32778

6. Glutamate-5-semialdehyde dehydrogenase, reversible, EC 1.2.1.41
   L-Glutamate 5-phosphate + H+ + NADPH <=> L-Glutamate 5-semialdehyde + NADP+ + phosphate  (cytosol)
   Genes: ERR2221318.contigs.RAST.CDS.216
   MetaNetX MNXR2454

7. Adenosylmethionine Decarboxylase, EC 4.1.1.50
   S-Adenosyl-L-methionine + H+ => S-Adenosylmethioninamine + CO2  (cytosol)
   Genes: ERR2221318.contigs.RAST.CDS.2041
   Rhea 15984; KEGG R00178; MetaNetX MNXR95455

8. allophanate hydrolase, EC 3.5.1.54
   Allophanate + H2O + 3 H+ => 2 CO2 + 2 Ammonium  (cytosol)
   Genes: ERR2221318.contigs.RAST.CDS.3946 and ERR2221318.contigs.RAST.CDS.3947
   MetaNetX MNXR81667

9. amidase, EC 3.5.1.4
   4-Guanidinobutanamide + H2O => 4-Guanidinobutanoate + Ammonium  (cytosol)
   Genes: ERR2221318.contigs.RAST.CDS.238
   MetaNetX MNXR81677

10. amidase, EC 3.5.1.4
   H2O + 2-Phenylacetamide => Ammonium + phenylacetate  (cytosol)
   Genes: ERR2221318.contigs.RAST.CDS.238
   MetaNetX MNXR81678

11. amidase, EC 3.5.1.4
   Acetamide + H2O => Acetate + Ammonium  (cytosol)
   Genes: ERR2221318.contigs.RAST.CDS.238
   MetaNetX MNXR81680

12. amidase, EC 3.5.1.4
   Acrylamide + H2O => acrylate + Ammonium  (cytosol)
   Genes: ERR2221318.contigs.RAST.CDS.238
   MetaNetX MNXR81681

13. Arginine deiminase, EC 3.5.3.6
   L-arginine + H2O => L-citrulline + Ammonium  (cytosol)
   Genes: ERR2221318.contigs.RAST.CDS.2190
   MetaNetX MNXR81722

14. arginine decarboxylase, EC 4.1.1.19
   L-arginine + H+ => agmatinium(2+) + CO2  (cytosol)
   Genes: ERR2221318.contigs.RAST.CDS.2327 or ERR2221318.contigs.RAST.CDS.1196
   MetaNetX MNXR778

15. agmatinase, EC 3.5.3.11
   agmatinium(2+) + H2O => Putrescine + Urea  (cytosol)
   Genes: ERR2221318.contigs.RAST.CDS.1194
   MetaNetX MNXR558

16. Putrescine Transaminase, EC 2.6.1.29
   2-Oxoglutarate + Putrescine => 4-Aminobutanal + L-glutamate  (cytosol)
   Genes: ERR2221318.contigs.RAST.CDS.3040
   MetaNetX MNXR32288

17. Arginine succinyltransferase, EC 2.3.1.109
   L-arginine + Succinyl-CoA => CoA + H+ + N2-Succinyl-L-arginine  (cytosol)
   Genes: ERR2221318.contigs.RAST.CDS.4563
   MetaNetX MNXR879

18. Succinylarginine dihydrolase, EC 2.6.1.69
   2 H2O + 2 H+ + N2-Succinyl-L-arginine => CO2 + 2 Ammonium + N2-Succinyl-L-ornithine  (cytosol)
   Genes: ERR2221318.contigs.RAST.CDS.4561
   MetaNetX MNXR84149

19. Succinylornithine transaminase, EC 2.6.1.81
   2-Oxoglutarate + N2-Succinyl-L-ornithine => L-glutamate + N2-Succinyl-L-glutamate 5-semialdehyde  (cytosol)
   Genes: ERR2221318.contigs.RAST.CDS.4564
   MetaNetX MNXR32423

20. Succinylglutamic semialdehyde dehydrogenase, EC 1.2.1.71
   H2O + NAD+ + N2-Succinyl-L-glutamate 5-semialdehyde => 2 H+ + NADH + N2-Succinyl-L-glutamate  (cytosol)
   Genes: ERR2221318.contigs.RAST.CDS.4562
   MetaNetX MNXR4831

21. Succinylglutamate desuccinylase, EC 3.5.1.96
   H2O + N2-Succinyl-L-glutamate => L-glutamate + Succinate  (cytosol)
   Genes: ERR2221318.contigs.RAST.CDS.4560
   MetaNetX MNXR32394

22. Carbamate kinase, EC 2.7.2.2
   ATP + CO2 + Ammonium <=> ADP + Carbamoyl phosphate + 2 H+  (cytosol)
   Genes: ERR2221318.contigs.RAST.CDS.4094 or ERR2221318.contigs.RAST.CDS.3278 or ERR2221318.contigs.RAST.CDS.2191 or ERR2221318.contigs.RAST.CDS.1285
   MetaNetX MNXR81878

23. L-Erythro-4-Hydroxyglutamate:2-Oxoglutarate Aminotransferase, EC 2.6.1.1
   2-Oxoglutarate + erythro-4-hydroxy-L-glutamate(1-) => 4-hydroxy-2-oxoglutarate(2-) + L-glutamate  (cytosol)
   Genes: ERR2221318.contigs.RAST.CDS.3739
   MetaNetX MNXR33771

24. 2-dehydro-3-deoxy-phosphogluconate aldolase, EC 4.1.2.14
   4-hydroxy-2-oxoglutarate(2-) <=> glyoxylate + Pyruvate  (cytosol)
   Genes: ERR2221318.contigs.RAST.CDS.4673 and ERR2221318.contigs.RAST.CDS.4673
   MetaNetX MNXR1487

25. methylthioadenosine nucleosidase, EC 3.2.2.16
   5-Methylthioadenosine + H2O => 5-Methylthio-D-ribose + Adenine  (cytosol)
   Genes: ERR2221318.contigs.RAST.CDS.2084 and ERR2221318.contigs.RAST.CDS.2084
   MetaNetX MNXR3638

26. L-ProlineNADP+ 5-oxidoreductase, EC 1.5.1.2
   NADP+ + L-proline <=> 1-Pyrroline-5-carboxylate + 2 H+ + NADPH  (cytosol)
   Genes: ERR2221318.contigs.RAST.CDS.4232
   MetaNetX MNXR7299

27. L-ProlineNAD+ 5-Oxidoreductase, EC 1.5.1.2, 1.5.99.8
   NAD+ + L-proline => 1-Pyrroline-5-carboxylate + 2 H+ + NADH  (cytosol)
   Genes: ERR2221318.contigs.RAST.CDS.4232
   Rhea 14108; KEGG R01248; MetaNetX MNXR102303

28. Proline Dehydrogenase, EC 1.5.-.-, 1.5.99.8
   FAD + L-proline => 1-Pyrroline-5-carboxylate + FADH2 + H+  (cytosol)
   Genes: ERR2221318.contigs.RAST.CDS.3666
   KEGG R10507; MetaNetX MNXR103187

29. Proline dehydrogenase (trans-4-Hydroxy-L-proline), EC 1.5.99.8
   trans-4-hydroxy-L-proline + FAD <=> L-1-Pyrroline-3-hydroxy-5-carboxylate + FADH2 + H+  (cytosol)
   Genes: ERR2221318.contigs.RAST.CDS.3666
   MetaNetX MNXR85051

30. Glutathionylspermidine amidase, EC 3.5.1.78
   Glutathionylspermidine + H2O => Reduced glutathione + Spermidine  (cytosol)
   Genes: ERR2221318.contigs.RAST.CDS.3142
   MetaNetX MNXR2822

31. Glutathionylspermidine synthetase, EC 6.3.1.8
   ATP + Reduced glutathione + Spermidine => ADP + Glutathionylspermidine + H+ + phosphate  (cytosol)
   Genes: ERR2221318.contigs.RAST.CDS.3142
   MetaNetX MNXR2823

32. Spermidine acetyltransferase, EC 2.3.1.57
   Acetyl-CoA + Spermidine => N(1)-acetylspermidinium(2+) + CoA + H+  (cytosol)
   Genes: ERR2221318.contigs.RAST.CDS.4402
   MetaNetX MNXR104491

33. Spermidine acetyltransferase (N8), EC 2.3.1.57, 2.6.1.29
   Acetyl-CoA + Spermidine => CoA + H+ + N(8)-acetylspermidinium(2+)  (cytosol)
   Genes: ERR2221318.contigs.RAST.CDS.4402
   MetaNetX MNXR104492

Genes: ERR2221318.contigs.RAST.CDS.1371, ERR2221318.contigs.RAST.CDS.4370, ERR2221318.contigs.RAST.CDS.3462, ERR2221318.contigs.RAST.CDS.2041, ERR2221318.contigs.RAST.CDS.1194, ERR2221318.contigs.RAST.CDS.3946, ERR2221318.contigs.RAST.CDS.3947, ERR2221318.contigs.RAST.CDS.238, ERR2221318.contigs.RAST.CDS.2190, ERR2221318.contigs.RAST.CDS.2327, ERR2221318.contigs.RAST.CDS.1196, ERR2221318.contigs.RAST.CDS.4563, ERR2221318.contigs.RAST.CDS.4094, ERR2221318.contigs.RAST.CDS.3278, ERR2221318.contigs.RAST.CDS.2191, ERR2221318.contigs.RAST.CDS.1285, ERR2221318.contigs.RAST.CDS.4673, ERR2221318.contigs.RAST.CDS.3739, ERR2221318.contigs.RAST.CDS.216, ERR2221318.contigs.RAST.CDS.217, ERR2221318.contigs.RAST.CDS.3142, ERR2221318.contigs.RAST.CDS.2084, ERR2221318.contigs.RAST.CDS.4232, ERR2221318.contigs.RAST.CDS.3666, ERR2221318.contigs.RAST.CDS.3040, ERR2221318.contigs.RAST.CDS.4561, ERR2221318.contigs.RAST.CDS.4560, ERR2221318.contigs.RAST.CDS.4562, ERR2221318.contigs.RAST.CDS.4564, ERR2221318.contigs.RAST.CDS.4402